Organism: Zoysia japonica ssp. nagirizaki
Source: MapMan bin assignment (PLAZA 5.0)

Genes assigned to this bin (3):
- Zjn_sc00097.1.g01430.1.sm.mk
- Zjn_sc00067.1.g01080.1.sm.mkhc
- Zjn_sc00967.1.g00010.1.am.mk

MapMan bin: RNA processing > RNA surveillance > mRNA deadenylation-dependent decay > mRNA decapping complex > regulatory component DCP1
Identifier: 16.4.2.2.1
Parent bin: RNA processing > RNA surveillance > mRNA deadenylation-dependent decay > mRNA decapping complex
